Clusters of the STRING functional association network
Organism: Paraburkholderia tropica
Each line gives the genes, then the name.

SEI89027.1, SEI93050.1, SEJ09658.1, SEJ20677.1, SEJ22726.1, SEJ24527.1, SEJ24680.1, SEJ25230.1, SEJ39423.1, SEJ56887.1, SEJ60949.1, SEJ68810.1, SEJ71003.1, SEJ71531.1, SEJ86114.1, SEJ91361.1, SEJ98931.1, SEK05036.1, SEK06021.1, SEK06296.1, SEK07785.1, SEK09573.1, SEK09753.1, SEK11869.1, SEK14522.1, SEK14876.1, SEK15447.1, SEK15865.1 -> This entry represents the C-terminal ligand binding domain of many members of the GntR family. This domain probably binds to a range of effector molecules that regulate the transcription of genes through the action of the N-terminal DNA-binding ...
SEI89027.1, SEI93050.1, SEJ09658.1, SEJ20677.1, SEJ22726.1, SEJ24527.1, SEJ24680.1, SEJ25230.1, SEJ39423.1, SEJ60949.1, SEJ71003.1, SEJ71531.1, SEJ91361.1, SEJ98931.1, SEK05036.1, SEK06021.1, SEK06296.1, SEK07785.1, SEK09573.1, SEK09753.1, SEK11869.1, SEK15447.1, SEK15865.1 -> This entry represents the C-terminal ligand binding domain of many members of the GntR family. This domain probably binds to a range of effector molecules that regulate the transcription of genes through the action of the N-terminal DNA-binding ...
SEI89027.1, SEI93050.1, SEJ22726.1, SEJ24527.1, SEJ24680.1, SEJ25230.1, SEJ39423.1, SEJ60949.1, SEJ91361.1, SEJ98931.1, SEK05036.1, SEK06021.1, SEK06296.1, SEK07785.1, SEK09753.1, SEK11869.1, SEK15865.1 -> This entry represents the C-terminal ligand binding domain of many members of the GntR family. This domain probably binds to a range of effector molecules that regulate the transcription of genes through the action of the N-terminal DNA-binding ...
apt, amn, SEJ77463.1, SEJ90266.1, SEK10797.1 -> Purine nucleotide salvage
SEI93050.1, SEJ24527.1, SEJ39423.1, SEJ60949.1, SEJ98931.1, SEK06021.1 -> GntR, C-terminal
SEJ22726.1, SEJ25230.1, SEJ91361.1, SEK07785.1, SEK11869.1 -> This entry represents the C-terminal ligand binding domain of many members of the GntR family. This domain probably binds to a range of effector molecules that regulate the transcription of genes through the action of the N-terminal DNA-binding ...
SEJ09658.1, SEJ20677.1, SEJ71003.1, SEJ71531.1, SEK09573.1, SEK15447.1 -> This entry represents the C-terminal ligand binding domain of many members of the GntR family. This domain probably binds to a range of effector molecules that regulate the transcription of genes through the action of the N-terminal DNA-binding ...
SEJ19657.1, SEJ19687.1, SEJ24151.1, SEJ66833.1, SEJ99013.1, SEJ98540.1, SEJ98546.1, SEJ98556.1, SEJ98567.1, SEJ98588.1, SEJ98598.1, SEK06752.1, SEK06761.1, SEK06767.1, hutI, SEK06783.1, SEK06791.1, SEK08984.1, hutH -> Mixed, incl. Formamide metabolic process, and UbiC transcription regulator-associated
SEJ19657.1, SEJ19687.1, SEJ24151.1, SEK06752.1, SEK06761.1, SEK06767.1, hutI, SEK06783.1, SEK06791.1, hutH -> Formamide metabolic process, and Histidine utilization repressor
SEJ19657.1, SEJ24151.1, SEK06761.1, hutI, hutH -> Histidine metabolism, and Aromatic amino acid lyase
SEJ98540.1, SEJ98546.1, SEJ98556.1, SEJ98588.1, SEJ98598.1 -> Mixed, incl. SnoaL-like domain, and Purine-cytosine permease Fcy2/21/22
SEJ04178.1, kynA, kynU, kynB, SEJ07962.1, SEJ17187.1, SEJ17221.1, SEJ16276.1, SEJ39444.1, SEJ39488.1, SEJ39552.1, SEJ39590.1, SEK01271.1, SEK04555.1 -> Mixed, incl. Kynurenine metabolic process, and YCII-related
coaX, SEJ10542.1, gmk, SEJ79741.1, dut, tmk, pyrG, dcd, adk, SEK10736.1, SEK14428.1, SEK14429.1 -> Mixed, incl. Deoxyribonucleotide biosynthetic process, and Ribonucleotide reductase, barrel domain
kynA, kynU, kynB, SEJ07962.1, SEK04555.1 -> Kynurenine metabolic process
SEJ04178.1, SEJ39444.1, SEJ39488.1, SEJ39552.1, SEJ39590.1 -> Mixed, incl. YCII-related, and Short chain fatty acid transporter
SEJ10542.1, gmk, adk, SEK10736.1, SEK14428.1, SEK14429.1 -> Ribonucleoside-diphosphate reductase activity, and Nucleoside monophosphate phosphorylation
SEJ07576.1, SEJ07688.1, SEJ10334.1, SEJ10358.1, SEJ20037.1, SEJ20067.1, SEJ20126.1, SEJ20220.1, SEJ33603.1, SEJ33694.1, SEJ33719.1, SEJ33750.1, SEJ78272.1, SEK08035.1, SEK09125.1, SEK09127.1, SEK09131.1, SEK10956.1, SEK10958.1, SEK15134.1 -> Mixed, incl. JmjC domain, and Cation efflux family
SEJ10334.1, SEJ10358.1, SEJ78272.1, SEK08035.1, SEK09125.1, SEK09127.1, SEK09131.1 -> Mixed, incl. JmjC domain, and BioF2-like, acetyltransferase domain
SEJ07688.1, SEJ33603.1, SEK10956.1, SEK10958.1, SEK15134.1 -> Cation efflux family, and AI-2E family transporter
SEI91534.1, SEI91561.1, SEI91594.1, SEJ52203.1, SEJ52223.1, SEJ52243.1, SEJ59475.1, SEJ59492.1, SEJ59505.1, SEJ67719.1, SEJ67735.1, SEJ67752.1, SEJ82402.1, SEJ82415.1, SEJ82387.1, SEJ91457.1, SEJ91469.1, SEJ91481.1, SEJ91494.1, SEJ99280.1, SEJ99286.1, SEJ99293.1, SEJ99301.1, SEJ98405.1, SEJ98414.1, SEJ98424.1, SEJ98436.1, SEK02249.1, SEK02259.1, SEK02268.1, SEK01701.1, SEK01709.1, SEK01719.1, SEK06696.1, SEK06703.1, SEK06710.1, SEK07084.1, SEK07088.1, SEK07092.1, SEK08821.1, SEK08826.1, SEK08830.1, SEK09967.1, SEK09971.1, SEK09962.1, SEK10963.1, SEK10964.1, SEK10965.1, SEK11332.1, SEK11335.1, SEK11338.1, SEK14766.1, SEK14768.1, SEK14770.1, SEK15130.1, SEK15131.1, SEK15133.1 -> Acriflavin resistance protein, and RND efflux pump, membrane fusion protein
SEI91534.1, SEI91561.1, SEI91594.1, SEJ52203.1, SEJ52223.1, SEJ52243.1, SEJ59475.1, SEJ59492.1, SEJ59505.1, SEJ67719.1, SEJ67735.1, SEJ67752.1, SEJ99280.1, SEJ99286.1, SEJ99293.1, SEJ99301.1, SEJ98405.1, SEJ98414.1, SEJ98424.1, SEJ98436.1, SEK02249.1, SEK02259.1, SEK02268.1, SEK01701.1, SEK01709.1, SEK01719.1, SEK06696.1, SEK06703.1, SEK06710.1, SEK07084.1, SEK07088.1, SEK07092.1, SEK08821.1, SEK08826.1, SEK08830.1, SEK09967.1, SEK09971.1, SEK09962.1, SEK10963.1, SEK10964.1, SEK10965.1, SEK11332.1, SEK11335.1, SEK11338.1, SEK14766.1, SEK14768.1, SEK14770.1, SEK15130.1, SEK15131.1, SEK15133.1 -> Acriflavin resistance protein, and RND efflux pump, membrane fusion protein
SEI91534.1, SEI91561.1, SEI91594.1, SEJ67719.1, SEJ67735.1, SEJ67752.1, SEK01701.1, SEK01709.1, SEK01719.1, SEK06696.1, SEK06703.1, SEK06710.1, SEK07084.1, SEK07088.1, SEK07092.1, SEK09967.1, SEK09971.1, SEK09962.1, SEK11332.1, SEK11335.1, SEK11338.1, SEK15130.1, SEK15131.1, SEK15133.1 -> Mixed, incl. Hydrophobe/amphiphile efflux-1 HAE1, and RND efflux pump, membrane fusion protein
SEJ67719.1, SEJ67735.1, SEJ67752.1, SEK01701.1, SEK01709.1, SEK01719.1, SEK06696.1, SEK06703.1, SEK06710.1, SEK07084.1, SEK07088.1, SEK07092.1, SEK09967.1, SEK09971.1, SEK09962.1, SEK11332.1, SEK11335.1, SEK11338.1 -> Hydrophobe/amphiphile efflux-1 HAE1, and RND efflux pump, membrane fusion protein
SEJ67719.1, SEJ67735.1, SEJ67752.1, SEK06696.1, SEK06703.1, SEK06710.1, SEK09967.1, SEK09971.1, SEK09962.1, SEK11332.1, SEK11335.1, SEK11338.1 -> Hydrophobe/amphiphile efflux-1 HAE1, and RND efflux pump, membrane fusion protein
SEK06696.1, SEK06703.1, SEK06710.1, SEK11332.1, SEK11335.1, SEK11338.1 -> Mixed, incl. Hydrophobe/amphiphile efflux-1 HAE1, and Cation efflux system protein CusB, domain 1
SEJ52203.1, SEJ52223.1, SEJ52243.1, SEJ99280.1, SEJ99286.1, SEJ99293.1, SEJ99301.1, SEJ98405.1, SEJ98414.1, SEJ98424.1, SEJ98436.1, SEK02249.1, SEK02259.1, SEK02268.1, SEK08821.1, SEK08826.1, SEK08830.1, SEK14766.1, SEK14768.1, SEK14770.1 -> Acriflavin resistance protein, and RND efflux pump, membrane fusion protein
SEJ98405.1, SEJ98414.1, SEJ98424.1, SEJ98436.1, SEK02249.1, SEK02259.1, SEK02268.1, SEK08821.1, SEK08826.1, SEK08830.1, SEK14766.1, SEK14768.1, SEK14770.1 -> Acriflavin resistance protein, and Biotin-lipoyl like
SEJ98405.1, SEJ98414.1, SEJ98424.1, SEJ98436.1, SEK08821.1, SEK08826.1, SEK08830.1 -> Acriflavin resistance protein, and RND efflux pump, membrane fusion protein
SEJ52203.1, SEJ52223.1, SEJ52243.1, SEJ99280.1, SEJ99286.1, SEJ99293.1, SEJ99301.1 -> MMPL family, and RND efflux pump, membrane fusion protein
SEI83204.1, SEI83239.1, SEI83270.1, SEI83299.1, SEI90291.1, SEJ35094.1, SEJ35120.1, SEJ35144.1, SEJ35170.1, kdgT, SEJ35944.1, SEJ35970.1, SEJ35994.1, SEJ36021.1, SEJ39812.1, SEJ34079.1, SEJ34635.1, SEJ50161.1, emrB, SEJ57733.1, SEJ57758.1, SEJ57782.1, SEJ71185.1, SEJ66418.1, SEJ66436.1, SEJ66457.1, SEJ94947.1, SEK02072.1, SEK05272.1, SEK06552.1, SEK07105.1, SEK07106.1, SEK08684.1, emrB-2, SEK11972.1, SEK14153.1, SEK14151.1, SEK14152.1, SEK14597.1, SEK15550.1, SEK15727.1, SEK15723.1, SEK15724.1, SEK15725.1, SEK15726.1 -> Mixed, incl. Drug resistance transporter EmrB-like, and Xenobiotic transmembrane transporter activity
SEI83204.1, SEI83239.1, SEI83270.1, SEI83299.1, SEI90291.1, SEJ35094.1, SEJ35120.1, SEJ35144.1, SEJ35170.1, kdgT, SEJ35944.1, SEJ35970.1, SEJ35994.1, SEJ36021.1, SEJ39812.1, SEJ34079.1, SEJ34635.1, SEJ50161.1, emrB, SEJ57733.1, SEJ57758.1, SEJ57782.1, SEJ71185.1, SEJ66418.1, SEJ66436.1, SEJ66457.1, SEJ94947.1, SEK02072.1, SEK05272.1, SEK06552.1, SEK07105.1, SEK07106.1, SEK08684.1, emrB-2, SEK11972.1, SEK14153.1, SEK14151.1, SEK14152.1, SEK14597.1, SEK15550.1 -> Mixed, incl. Drug resistance transporter EmrB-like, and Xenobiotic transmembrane transporter activity
SEI83204.1, SEI83239.1, SEI83270.1, SEI83299.1, SEI90291.1, SEJ35094.1, SEJ35120.1, SEJ35144.1, SEJ35170.1, SEJ39812.1, SEJ34079.1, SEJ34635.1, SEJ50161.1, emrB, SEJ57733.1, SEJ57758.1, SEJ57782.1, SEJ71185.1, SEJ66418.1, SEJ66436.1, SEJ66457.1, SEK02072.1, SEK05272.1, SEK07105.1, SEK07106.1, SEK08684.1, emrB-2, SEK11972.1, SEK14153.1, SEK14151.1, SEK14152.1, SEK14597.1 -> Mixed, incl. Drug resistance transporter EmrB-like, and Xenobiotic transmembrane transporter activity
SEI90291.1, SEJ39812.1, SEJ34079.1, SEJ34635.1, SEJ50161.1, emrB, SEJ57733.1, SEJ57758.1, SEJ57782.1, SEJ71185.1, SEJ66418.1, SEJ66436.1, SEJ66457.1, SEK02072.1, SEK05272.1, SEK07105.1, SEK07106.1, SEK08684.1, emrB-2, SEK11972.1, SEK14153.1, SEK14151.1, SEK14152.1, SEK14597.1 -> Mixed, incl. Drug resistance transporter EmrB-like, and Xenobiotic transmembrane transporter activity
SEJ39812.1, emrB, SEJ57733.1, SEJ57758.1, SEJ57782.1, SEJ71185.1, SEJ66418.1, SEJ66436.1, SEJ66457.1, SEK05272.1, SEK08684.1, emrB-2, SEK11972.1, SEK14153.1, SEK14151.1, SEK14152.1 -> Mixed, incl. Drug resistance transporter EmrB-like, and Membrane fusion protein, biotin-lipoyl like domain
SEJ57733.1, SEJ57758.1, SEJ57782.1, SEJ71185.1, SEK14153.1, SEK14151.1, SEK14152.1 -> Mixed, incl. Xenobiotic transmembrane transporter activity, and Outer membrane efflux protein
SEJ39812.1, SEK05272.1, SEK08684.1, emrB-2, SEK11972.1 -> Drug resistance transporter EmrB-like, and Membrane fusion protein, biotin-lipoyl like domain
SEI88754.1, SEI88812.1, SEI88841.1, SEI88872.1, pyrF, pyrC, SEJ10599.1, pyrB, SEJ10655.1, SEJ39198.1, pyrE, SEJ53278.1, carB, carA, SEJ79337.1, pyrD, SEJ95150.1, SEK02809.1, SEK11320.1, SEK14117.1, SEK14904.1, SEK15211.1 -> Mixed, incl. De novo UMP biosynthetic process, and Xanthine/uracil permease
kdgT, SEJ35944.1, SEJ35970.1, SEJ35994.1, SEJ36021.1 -> Mixed, incl. 2-keto-3-deoxygluconate permease, and Transcription regulator YbiH, C-terminal
SEK15727.1, SEK15723.1, SEK15724.1, SEK15725.1, SEK15726.1 -> Mixed, incl. Xenobiotic transmembrane transporter activity, and Outer membrane efflux protein
SEK14577.1, emrB-3, SEK14580.1, SEK14581.1, SEK14582.1 -> Mixed, incl. Glycosyltransferase like family 2, and Isoprenylcysteine carboxyl methyltransferase
